Dimethylallyl diphosphate biosynthesis in Geopseudomonas sagittaria

Class: Isoprenoid biosynthesis. Proteins placed by automatic annotation (unreviewed entries).

Sub-pathway: dimethylallyl diphosphate from (2E)-4-hydroxy-3-methylbutenyl diphosphate
Step 1 of 1: 4-hydroxy-3-methylbut-2-enyl diphosphate reductase (EC 1.17.7.4). Genes: ispH (SAMN05216229_109115, A0A1I5UXV9)
  dimethylallyl diphosphate + 2 oxidized [2Fe-2S]-[ferredoxin] + H2O = (2E)-4-hydroxy-3-methylbut-2-enyl diphosphate + 2 reduced [2Fe-2S]-[ferredoxin] + 2 H(+) [RHEA:24825]
  isopentenyl diphosphate + 2 oxidized [2Fe-2S]-[ferredoxin] + H2O = (2E)-4-hydroxy-3-methylbut-2-enyl diphosphate + 2 reduced [2Fe-2S]-[ferredoxin] + 2 H(+) [RHEA:24488]
